Nonribosomal peptide structures - Dickeya zeae
KEGG pathway dzc01054
Organism: Dickeya zeae (Prokaryotes > Bacteria > Enterobacteria > Dickeya)
The steps and any description are KEGG's general ones. This genome's genes are matched to them by orthology.
Only part of this genome's gene assignments is listed here.
Class: Metabolism > Metabolism of terpenoids and polyketides

[Genes]
  W909_07130: aspartate racemase [K01779; EC 5.1.1.13]
